UDP-N-acetyl-alpha-D-glucosamine biosynthesis in Glacieibacterium frigidum

Class: Nucleotide-sugar biosynthesis. Proteins placed by automatic annotation (unreviewed entries).

Sub-pathway: UDP-N-acetyl-alpha-D-glucosamine from N-acetyl-alpha-D-glucosamine 1-phosphate
Step 1 of 1: UDP-N-acetylglucosamine diphosphorylase (EC 2.7.7.23); glucosamine-1-phosphate N-acetyltransferase (EC 2.3.1.157). Genes: glmU (FMM06_08700, A0A552UIX7)
  N-acetyl-alpha-D-glucosamine 1-phosphate + UTP + H(+) = UDP-N-acetyl-alpha-D-glucosamine + diphosphate [RHEA:13509]
  alpha-D-glucosamine 1-phosphate + acetyl-CoA = N-acetyl-alpha-D-glucosamine 1-phosphate + CoA + H(+) [RHEA:13725]
